MapMan bin: Cell cycle organisation > mitosis and meiosis > meiotic recombination > meiotic exit
Species: Zostera marina
Database: MapMan bin assignment (PLAZA 5.0)
Identifier: 13.3.5.6
Parent bin: Cell cycle organisation > mitosis and meiosis > meiotic recombination
Child terms with annotated genes: Cell cycle organisation > mitosis and meiosis > meiotic recombination > meiotic exit > meiotic exit regulator (MS5/TDM1) (1)

Cell cycle organisation > mitosis and meiosis > meiotic recombination > meiotic exit > meiotic exit regulator (MS5/TDM1) (1):
Zosma03g21250
